Organism: Medicago truncatula
Source: MapMan bin assignment (PLAZA 5.0)

Genes assigned to this bin (6):
Medtr6g034405, Medtr3g114110, Medtr3g113040, Medtr3g009280, Medtr1g054540, Medtr1g054620

MapMan bin: Protein translocation > chloroplast > outer envelope insertion system > chaperone (AKR2)
Identifier: 23.1.1.1
Parent bin: Protein translocation > chloroplast > outer envelope insertion system
